Organism: Meleagris gallopavo. Proteins placed by automatic annotation (unreviewed entries).

Member: glycine hydroxymethyltransferase (EC 2.1.2.1). Genes: SHMT1 (G1N0B8)
  (6R)-5,10-methylene-5,6,7,8-tetrahydrofolate + glycine + H2O = (6S)-5,6,7,8-tetrahydrofolate + L-serine [RHEA:15481]
Member: methylenetetrahydrofolate reductase (NADPH) (EC 1.5.1.53); methylenetetrahydrofolate reductase [NAD(P)H] (EC 1.5.1.20). Genes: MTHFR (G1N3J8)
  (6S)-5-methyl-5,6,7,8-tetrahydrofolate + NADP(+) = (6R)-5,10-methylene-5,6,7,8-tetrahydrofolate + NADPH + H(+) [RHEA:19817]
Member: methenyltetrahydrofolate cyclohydrolase (EC 3.5.4.9); formate--tetrahydrofolate ligase (EC 6.3.4.3). Genes: MTHFD1 (G3UV08)
  (6R)-5,10-methenyltetrahydrofolate + H2O = (6R)-10-formyltetrahydrofolate + H(+) [RHEA:23700]
  (6S)-5,6,7,8-tetrahydrofolate + formate + ATP = (6R)-10-formyltetrahydrofolate + ADP + phosphate [RHEA:20221]
Other members. Genes: MTHFD1L (G1NJ63), ENSMGAG00000022090.1 (A0A803Y009)

Pathway: tetrahydrofolate interconversion (one-carbon metabolism) in Meleagris gallopavo.
